Apoptosis - fly - Oreochromis niloticus (Nile tilapia)
KEGG pathway onl04214
Organism: Oreochromis niloticus (Nile tilapia) (Eukaryotes > Animals > Fishes > other Teleostei)
Genes are placed on KEGG's reference pathway by orthology. The organism may not use every step.
Class: Cellular Processes > Cell growth and death

[Interactions and regulation (reference wiring, genes placed by orthology)]
* Key: -> activation, -| inhibition, => induced expression, =| repressed expression, --- binding, -+- dissociation, ..> indirect effect, -/- lost interaction, ... state change.
* elf2a => casp7/100705447 [CASP7]/100705706 [CASP7]
* prdx4 -| xiap
* xiap -| casp7/100705447 [CASP7]/100705706 [CASP7]; traf4a
* casp7/100705447 [CASP7]/100705706 [CASP7] -| 100690582 [EGD1]/100708980 [EGD1]; lmnl3/lmnb2; eif5; parp1
* traf4a -> map3k5/si:ch211-1i11.3
* map3k5/si:ch211-1i11.3 -> mapk9 group (mapk9, mapk8b, mapk8a, mapk10) (indirect effect)
* mapk9 group -> jun/june/100705884 [JUN] (phosphorylation)
* jun/june/100705884 [JUN] => dusp10
* dusp10 -| mapk9 group
* eif2ak3 -> atf4b/atf4a
* atf4b/atf4a -| xiap (repression)
* 100693638 [HTRA2] -| xiap
* casp20 group (casp20, casp10, 100702139 [CASP8], 102079913 [CASP8]) -> casp7/100705447 [CASP7]/100705706 [CASP7]
* egfra group (egfra, 100695445 [EGFR], 100711613 [EGFR], 106097625 [EGFR]) -> kras/zgc:55558
* kras/zgc:55558 -> braf
* braf -> mapk3/mapk1
* the complex of stk3 + sav1 + lats2/lats1 -| xiap (repression)
* atm -> tp63
* atr -> tp63
* traf6 -> the complex of tab2 + map3k7/100699877 [MAP3K7]
* map3k7/100699877 [MAP3K7] -> map2k7 (phosphorylation)
* map2k7 -> mapk9 group (phosphorylation)

[Genes]
* 100690582: transcription factor BTF3 [K01527]
* 100708980: transcription factor BTF3 homolog 4 [K01527]
* apaf1 (100701636): apoptotic protease-activating factor 1 [K02084]
* bokb (100707238): bcl-2-related ovarian killer protein homolog B [K02561]
* traf6 (100703551): TNF receptor-associated factor 6 [K03175; EC 2.3.2.27]
* eif5 (100695138): translation initiation factor 5 [K03262]
* prdx4 (100709606): peroxiredoxin-4 [K03386; EC 1.11.1.24]
* 100695445: epidermal growth factor receptor isoform X1 [K04361; EC 2.7.10.1]
* egfra (100695709): epidermal growth factor receptor isoform X1 [K04361; EC 2.7.10.1]
* 100711613: melanoma receptor tyrosine-protein kinase [K04361; EC 2.7.10.1]
* 106097625: epidermal growth factor receptor [K04361; EC 2.7.10.1]
* braf (100708231): serine/threonine-protein kinase B-raf isoform X1 [K04365; EC 2.7.11.1]
* mapk3 (100697722): mitogen-activated protein kinase 1 [K04371; EC 2.7.11.24]
* mapk1 (100701546): mitogen-activated protein kinase 1 [K04371; EC 2.7.11.24]
* atf4b (100706109): cyclic AMP-dependent transcription factor ATF-4 [K04374]
* atf4a (100711796): cyclic AMP-dependent transcription factor ATF-4 isoform X2 [K04374]
* 100705447: caspase-7 [K04397; EC 3.4.22.60]
* 100705706: caspase-3 [K04397; EC 3.4.22.60]
* casp7 (100708873): caspase-7 isoform X4 [K04397; EC 3.4.22.60]
* 100702139: caspase-8 [K04398; EC 3.4.22.61]
* casp20 (100702676): caspase-8 [K04398; EC 3.4.22.61]
* 102079913: caspase-8 [K04398; EC 3.4.22.61]
* casp10 (109194206): caspase-8-like isoform X1 [K04398; EC 3.4.22.61]
* tab2 (100700219): TGF-beta-activated kinase 1 and MAP3K7-binding protein 2 isoform X1 [K04404]
* stk3 (100711192): serine/threonine kinase 3 [K04412]
* map3k5 (100703888): mitogen-activated protein kinase kinase kinase 5 [K04426; EC 2.7.11.25]
* si:ch211-1i11.3 (100704269): mitogen-activated protein kinase kinase kinase 5 isoform X1 [K04426; EC 2.7.11.25]
* map3k7 (100689877): mitogen-activated protein kinase kinase kinase 7 isoform X3 [K04427; EC 2.7.11.25]
* 100699877: mitogen-activated protein kinase kinase kinase 7 [K04427; EC 2.7.11.25]
* map2k7 (100705501): dual specificity mitogen-activated protein kinase kinase 7 isoform X3 [K04431; EC 2.7.12.2]
* mapk9 (100692379): mitogen-activated protein kinase 9 isoform X1 [K04440; EC 2.7.11.24]
* mapk8b (100702235): mitogen-activated protein kinase 8 isoform X1 [K04440; EC 2.7.11.24]
* mapk8a (100704139): mitogen-activated protein kinase 8 isoform X2 [K04440; EC 2.7.11.24]
* mapk10 (100711054): mitogen-activated protein kinase 10 isoform X3 [K04440; EC 2.7.11.24]
* jun (100703685): transcription factor AP-1 [K04448]
* 100705884: transcription factor AP-1 [K04448]
* june (100707786): transcription factor AP-1 [K04448]
* xiap (100702537): E3 ubiquitin-protein ligase XIAP [K04725; EC 2.3.2.27]
* aifm1 (100704380): apoptosis-inducing factor 1, mitochondrial isoform X1 [K04727; EC 1.-.-.-]
* atm (100694314): serine-protein kinase ATM [K04728; EC 2.7.11.1]
* tspo (100693819): translocator protein [K05770]
* mfn2 (100696586): mitofusin 2 [K06030; EC 3.6.5.-]
* atr (100712269): serine/threonine-protein kinase ATR isoform X1 [K06640; EC 2.7.11.1]
* lmnl3 (100691959): lamin B [K07611]
* lmnb2 (100709615): lamin-B2 [K07611]
* kras (100694749): GTPase KRas isoform X2 [K07827]
* zgc:55558 (100703836): GTPase KRas [K07827]
* rhot1a (100690483): mitochondrial Rho GTPase 1-A isoform X3 [K07870; EC 3.6.5.-]
* 100693638: serine protease HTRA2, mitochondrial [K08669; EC 3.4.21.108]
* 100692041: cytochrome c [K08738]
* 100693973: cytochrome c [K08738]
* 100696271: cytochrome c [K08738]
* lats2 (100696219): serine/threonine-protein kinase LATS2 [K08791; EC 2.7.11.1]
* lats1 (100703343): serine/threonine-protein kinase LATS1 [K08791; EC 2.7.11.1]
* eif2ak3 (100691545): eukaryotic translation initiation factor 2-alpha kinase 3 [K08860; EC 2.7.11.1]
* elf2a (100711332): ETS-related transcription factor Elf-2 isoform X1 [K09428]
* traf4a (100692866): TNF receptor-associated factor 4 [K09848]
* tp63 (100698132): tumor protein p63 [K10149]
* birc6 (100690623): baculoviral IAP repeat-containing protein 6 isoform X1 [K10586; EC 2.3.2.23]
* sav1 (100702084): scaffold protein salvador [K16686]
* 100699313: dynamin-1-like protein isoform X1 [K17065; EC 3.6.5.5]
* si:dkey-32e23.4 (100704986): dynamin-1-like protein isoform X1 [K17065; EC 3.6.5.5]
* dnm1l (100705749): dynamin-1-like protein isoform X2 [K17065; EC 3.6.5.5]
* dusp10 (100697422): LOW QUALITY PROTEIN: dual specificity protein phosphatase 10 [K20216; EC 3.1.3.16, 3.1.3.48]
* parp1 (100692998): poly [ADP-ribose] polymerase 1 [K24070; EC 2.4.2.30]
